Dimethylallyl diphosphate biosynthesis in Corynebacterium flavescens

Class: Isoprenoid biosynthesis. Proteins placed by automatic annotation (unreviewed entries).

Sub-pathway: dimethylallyl diphosphate from (2E)-4-hydroxy-3-methylbutenyl diphosphate
Step 1 of 1: 4-hydroxy-3-methylbut-2-enyl diphosphate reductase (EC 1.17.7.4). Genes: ispH (CFLV_04680, A0A1L7CL58)
  dimethylallyl diphosphate + 2 oxidized [2Fe-2S]-[ferredoxin] + H2O = (2E)-4-hydroxy-3-methylbut-2-enyl diphosphate + 2 reduced [2Fe-2S]-[ferredoxin] + 2 H(+) [RHEA:24825]
  isopentenyl diphosphate + 2 oxidized [2Fe-2S]-[ferredoxin] + H2O = (2E)-4-hydroxy-3-methylbut-2-enyl diphosphate + 2 reduced [2Fe-2S]-[ferredoxin] + 2 H(+) [RHEA:24488]
